Serine biosynthesis in Candidatus Profftella armatura DC

Genome GCF_000441555.1 (Betaproteobacteria); 1 of 4 orthologous groups present.

- GlyA, Glycine/serine hydroxymethyltransferase (COG0112; EC 2.1.2.1): SSDC_RS01630 (WP_020915575.1, 415 aa)
  (6R)-5,10-methylene-5,6,7,8-tetrahydrofolate + glycine + H2O = (6S)-5,6,7,8-tetrahydrofolate + L-serine
Not found in this genome: SerA (COG0111), SerC (COG1932), SerB (COG0560)
